Organism: Zea mays
Source: MapMan bin assignment (MapMan store resource 537)

Purine transporter (3):
LOC100273969, LOC103647967, LOC100280431

Transporter (21):
- LOC103634383 (nucleobase-ascorbate transporter 11)
- LOC115101003 (Nucleobase-ascorbate transporter pseudogene)
- LOC100279219 (Nucleobase-ascorbate transporter 12)
- LOC100282103 (uncharacterized LOC100282103)
- LOC103629410 (nucleobase-ascorbate transporter LPE1-like)
- LOC100283406 (permease I)
- LOC100273531 (uncharacterized LOC100273531)
- LOC100284030 (permease I)
- LOC109939344 (nucleobase-ascorbate transporter pseudogene)
- LOC100279209 (uncharacterized LOC100279209)
- LOC100272944 (uncharacterized LOC100272944)
- LOC103654947 (nucleobase-ascorbate transporter pseudogene)
- LOC542332 (permease 1)
- LOC100279038 (Nucleobase-ascorbate transporter 3)
- LOC103634241 (nucleobase-ascorbate transporter 12)
- LOC115101002 (uncharacterized LOC115101002)
- LOC115101001 (nucleobase-ascorbate transporter pseudogene)
- LOC103652969 (nucleobase-ascorbate transporter 2)
- LOC100279915 (uncharacterized LOC100279915)
- LOC100383449 (uncharacterized LOC100383449)
- LOC100285674 (solute carrier family 23 member 2)

MapMan bin: Solute transport > carrier-mediated transport > APC superfamily > NCS-2 family
Identifier: 24.2.3.3
Parent bin: Solute transport > carrier-mediated transport > APC superfamily
Child terms with annotated genes: Solute transport > carrier-mediated transport > APC superfamily > NCS-2 family > purine transporter (AZG) (3); Solute transport > carrier-mediated transport > APC superfamily > NCS-2 family > solute transporter (NAT) (21)
